Selenocysteinyl-tRNA(Sec) biosynthesis in Notoacmeibacter marinus

Class: Aminoacyl-tRNA biosynthesis. Proteins placed by automatic annotation (unreviewed entries).

Sub-pathway: L-seryl-tRNA(Sec) from L-serine and tRNA(Sec)
Step 1 of 1: serine--tRNA ligase (EC 6.1.1.11). Genes: serS (B7H23_08585, A0A231UW99)
  tRNA(Ser) + L-serine + ATP = L-seryl-tRNA(Ser) + AMP + diphosphate + H(+) [RHEA:12292]
  tRNA(Sec) + L-serine + ATP = L-seryl-tRNA(Sec) + AMP + diphosphate + H(+) [RHEA:42580]
